AMP biosynthesis via de novo pathway in Brucella canis ATCC 23365

Class: Purine metabolism. Proteins placed by automatic annotation (unreviewed entries).

Sub-pathway: AMP from IMP
Step 2 of 2: adenylosuccinate lyase (EC 4.3.2.2). Genes: purB (BCAN_A0862, A9MAM4)
  (2S)-2-[5-amino-1-(5-phospho-beta-D-ribosyl)imidazole-4-carboxamido]succinate = 5-amino-1-(5-phospho-beta-D-ribosyl)imidazole-4-carboxamide + fumarate [RHEA:23920]
  N(6)-(1,2-dicarboxyethyl)-AMP = fumarate + AMP [RHEA:16853]
